beta-Alanine metabolism - Colletotrichum lupini
KEGG pathway clup00410
Organism: Colletotrichum lupini (Eukaryotes > Fungi > Ascomycetes > Sordariomycetes)
The steps and any description are KEGG's general ones. This genome's genes are matched to them by orthology.
Only part of this genome's gene assignments is listed here.
Class: Metabolism > Metabolism of other amino acids

[Malonate semialdehyde pathway, propanoyl-CoA => acetyl-CoA (module M00013, complete in this genome)]
1. Propanoyl-CoA <=> Propenoyl-CoA. Propanoyl-CoA + Oxygen <=> Propenoyl-CoA + Hydrogen peroxide (R12356, EC 1.3.3.6). Catalysed by acyl-CoA oxidase: CLUP02_11757.
2. Propenoyl-CoA <=> 3-Hydroxypropionyl-CoA. 3-Hydroxypropionyl-CoA <=> Propenoyl-CoA + H2O (R03045, EC 4.2.1.17, 4.2.1.-). Catalysed by enoyl-CoA hydratase: CLUP02_02940; multifunctional beta-oxidation protein: CLUP02_17372.
3. 3-Hydroxypropionyl-CoA <=> 3-Hydroxypropanoate. 3-Hydroxypropanoate + CoA <=> 3-Hydroxypropionyl-CoA + H2O (R03158, EC 3.1.2.4). Catalysed by 3-hydroxyisobutyryl-CoA hydrolase: CLUP02_07915.
4. 3-Hydroxypropanoate <=> 3-Oxopropanoate. 3-Hydroxypropanoate + NAD+ <=> 3-Oxopropanoate + NADH + H+ (R01608, EC 1.1.1.59). Catalysed by 3-hydroxyisobutyrate/3-hydroxypropionate dehydrogenase: CLUP02_02501.
5. 3-Oxopropanoate => Acetyl-CoA. 3-Oxopropanoate + CoA + NAD+ <=> Acetyl-CoA + CO2 + NADH + H+ (R00705, EC 1.2.1.18, 1.2.1.27). Catalysed by malonate-semialdehyde dehydrogenase (acetylating) / methylmalonate-semialdehyde dehydrogenase: CLUP02_05619. Alternatively: 3-Oxopropanoate + CoA + NADP+ <=> Acetyl-CoA + CO2 + NADPH + H+ (R00706, EC 1.2.1.18). Catalysed by malonate-semialdehyde dehydrogenase (acetylating) / methylmalonate-semialdehyde dehydrogenase: CLUP02_05619.

[Further reactions]
* beta-Alanine <=> 3-Oxopropanoate. beta-Alanine + 2-Oxoglutarate <=> 3-Oxopropanoate + L-Glutamate (R00908, EC 2.6.1.19). Catalysed by 4-aminobutyrate aminotransferase / (S)-3-amino-2-methylpropionate transaminase: CLUP02_03648, CLUP02_10975.
* beta-Alanine => Pantothenate. ATP + (R)-Pantoate + beta-Alanine <=> AMP + Diphosphate + Pantothenate (R02473, EC 6.3.2.1). Catalysed by pantoate--beta-alanine ligase: CLUP02_15542.
* L-Aspartate => beta-Alanine. L-Aspartate <=> beta-Alanine + CO2 (R00489, EC 4.1.1.15). Catalysed by glutamate decarboxylase: CLUP02_01898, CLUP02_08909.
* 5,6-Dihydrouracil <=> 3-Ureidopropionate. 5,6-Dihydrouracil + H2O <=> 3-Ureidopropionate (R02269, EC 3.5.2.2). Catalysed by dihydropyrimidinase: CLUP02_00557.
* Spermine => Spermidine + 3-Aminopropanal. Spermine + Oxygen + H2O <=> Spermidine + 3-Aminopropanal + Hydrogen peroxide (R09076, EC 1.5.3.16). Catalysed by polyamine oxidase: CLUP02_17802.
* 3-Aminopropanal => beta-Alanine. 3-Aminopropanal + NAD+ + H2O <=> beta-Alanine + NADH + H+ (R00904, EC 1.2.1.3). Catalysed by aldehyde dehydrogenase (NAD+): CLUP02_01435, CLUP02_02053, CLUP02_14397, CLUP02_17224.
* Spermidine => 1,3-Diaminopropane + 4-Aminobutyraldehyde. Spermidine + Oxygen + H2O <=> 1,3-Diaminopropane + 4-Aminobutyraldehyde + Hydrogen peroxide (R01914, EC 1.5.3.14). Catalysed by polyamine oxidase: CLUP02_17802.
* 4-Aminobutyraldehyde => 4-Aminobutanoate. 4-Aminobutyraldehyde + NAD+ + H2O <=> 4-Aminobutanoate + NADH + H+ (R02549, EC 1.2.1.3). Catalysed by aldehyde dehydrogenase (NAD+): CLUP02_01435, CLUP02_02053, CLUP02_14397, CLUP02_17224.
* 1,3-Diaminopropane => 3-Aminopropanal. 1,3-Diaminopropane + Oxygen + H2O <=> 3-Aminopropanal + Ammonia + Hydrogen peroxide (R03139, EC 1.4.3.21). Catalysed by primary-amine oxidase: CLUP02_00480, CLUP02_04740, CLUP02_04869, CLUP02_07083, CLUP02_09246, CLUP02_10992, CLUP02_15510, CLUP02_16914, CLUP02_17220.

[Modules complete in this genome]
* Malonate semialdehyde pathway, propanoyl-CoA => acetyl-CoA (M00013)
